EMBL GEMs Colwellia chukchiensis CGMCC1 9127: Glycerophospholipid metabolism (part 1 of 2)
Organism: Colwellia chukchiensis CGMCC1 9127
176 reactions and 19 genes.
The model file names no subsystems; reactions are grouped by the subsystem or pathway that their identifiers have in BiGG, VMH, KEGG or MetaCyc, so a group may be only a fragment of its pathway.

- Dodecanoyl-ACP (n-C12:0ACP) + H+ + Phosphate → Acyl carrier protein + Dodecanoly-phosphate (n-C12:0) in the cytosol. Acyl-(acyl carrier protein):phosphate acyltransferase (C12:0), encoded by WP_077286054.1 and WP_085284589.1.
- Dodecanoly-phosphate (n-C12:0) + Glycerol 3-phosphate → 1-dodecanoyl-sn-glycerol 3-phosphate + H+ + Phosphate in the cytosol. Acyl-phosphate:glycerol-3-phosphate acyltransferase (C12:0), encoded by WP_085283457.1.
- 1-dodecanoyl-sn-glycerol 3-phosphate + Dodecanoyl-ACP (n-C12:0ACP) → Acyl carrier protein + 1,2-didodecanoyl-sn-glycerol 3-phosphate in the cytosol. 1-tetradecanoyl-sn-glycerol 3-phosphate O-acyltransferase (n-C12:0) (EC 2.3.1.51), encoded by WP_085283245.1.
- CTP + H+ + 1,2-didodecanoyl-sn-glycerol 3-phosphate → CDP-1,2-didodecanoylglycerol + Diphosphate in the cytosol. CDP-diacylglycerol synthetase (n-C12:0) (EC 2.7.7.41), encoded by WP_085284273.1.
- CDP-1,2-didodecanoylglycerol + Glycerol 3-phosphate → CMP + H+ + Phosphatidylglycerophosphate (didodecanoyl, n-C12:0) in the cytosol. Phosphatidylglycerol synthase (n-C12:0) (EC 2.7.8.5), encoded by WP_085284599.1.
- H2O + Phosphatidylglycerophosphate (didodecanoyl, n-C12:0) → Phosphatidylglycerol (didodecanoyl, n-C12:0) + Phosphate in the cytosol. Phosphatidylglycerol phosphate phosphatase (n-C14:0) (EC 3.1.3.27), encoded by WP_085282452.1.
- CDP-1,2-didodecanoylglycerol + L-Serine → CMP + H+ + Phosphatidylserine (didodecanoyl, n-C12:0) in the cytosol. Phosphatidylserine syntase (n-C12:0) (EC 2.7.8.8), encoded by WP_085283243.1 or WP_085285438.1.
- H+ + Phosphatidylserine (didodecanoyl, n-C12:0) → CO2 + Phosphatidylethanolamine (didodecanoyl, n-C12:0) in the cytosol. Phosphatidylserine decarboxylase (n-C12:0) (EC 4.1.1.65), encoded by WP_085283938.1.
- H2O + 1,2-didodecanoyl-sn-glycerol 3-phosphate → 1,2-Diacyl-sn-glycerol (didodecanoyl, n-C12:0) + Phosphate in the cytosol. Phosphatidate phosphatase (n-C12:0), no gene assigned.
- 1,2-Diacyl-sn-glycerol (didodecanoyl, n-C12:0) + ATP → ADP + H+ + 1,2-didodecanoyl-sn-glycerol 3-phosphate in the cytosol. Diacylglycerol kinase (n-C12:0), encoded by WP_010558014.1.
- Dodecanoly-phosphate (n-C12:0) + H2O → Dodecanoate (n-C12:0) + 2 H+ + Phosphate in the cytosol. Acylphosphatase (C12:0), encoded by WP_085284187.1.
- H+ + Myristoyl-ACP (n-C14:0ACP) + Phosphate → Acyl carrier protein + Tetradecanoyl-phosphate (n-C14:0) in the cytosol. Acyl-(acyl carrier protein):phosphate acyltransferase (C14:0), encoded by WP_077286054.1 and WP_085284589.1.
- Glycerol 3-phosphate + Tetradecanoyl-phosphate (n-C14:0) → 1-tetradecanoyl-sn-glycerol 3-phosphate + H+ + Phosphate in the cytosol. Acyl-phosphate:glycerol-3-phosphate acyltransferase (C14:0), encoded by WP_085283457.1.
- 1-tetradecanoyl-sn-glycerol 3-phosphate + Myristoyl-ACP (n-C14:0ACP) → Acyl carrier protein + 1,2-ditetradecanoyl-sn-glycerol 3-phosphate in the cytosol. 1-tetradecanoyl-sn-glycerol 3-phosphate O-acyltransferase (n-C14:0) (EC 2.3.1.51), encoded by WP_085283245.1.
- CTP + H+ + 1,2-ditetradecanoyl-sn-glycerol 3-phosphate → CDP-1,2-ditetradecanoylglycerol + Diphosphate in the cytosol. CDP-diacylglycerol synthetase (n-C14:0) (EC 2.7.7.41), encoded by WP_085284273.1.
- CDP-1,2-ditetradecanoylglycerol + Glycerol 3-phosphate → CMP + H+ + Phosphatidylglycerophosphate (ditetradecanoyl, n-C14:0) in the cytosol. Phosphatidylglycerol synthase (n-C14:0), encoded by WP_085284599.1.
- H2O + Phosphatidylglycerophosphate (ditetradecanoyl, n-C14:0) → Phosphatidylglycerol (ditetradecanoyl, n-C14:0) + Phosphate in the cytosol. Phosphatidylglycerol phosphate phosphatase (n-C14:0), encoded by WP_085282452.1.
- CDP-1,2-ditetradecanoylglycerol + L-Serine → CMP + H+ + Phosphatidylserine (ditetradecanoyl, n-C14:0) in the cytosol. Phosphatidylserine syntase (n-C14:0), encoded by WP_085285438.1.
- H+ + Phosphatidylserine (ditetradecanoyl, n-C14:0) → CO2 + Phosphatidylethanolamine (ditetradecanoyl, n-C14:0) in the cytosol. Phosphatidylserine decarboxylase (n-C14:0), encoded by WP_085283938.1.
- H2O + 1,2-ditetradecanoyl-sn-glycerol 3-phosphate → 1,2-Diacyl-sn-glycerol (ditetradecanoyl, n-C14:0) + Phosphate in the cytosol. Phosphatidate phosphatase (n-C14:0), no gene assigned.
- 1,2-Diacyl-sn-glycerol (ditetradecanoyl, n-C14:0) + ATP → ADP + H+ + 1,2-ditetradecanoyl-sn-glycerol 3-phosphate in the cytosol. Diacylglycerol kinase (n-C14:0), encoded by WP_010558014.1.
- H2O + Tetradecanoyl-phosphate (n-C14:0) → 2 H+ + Phosphate + Tetradecanoate (n-C14:0) in the cytosol. Acylphosphatase (C14:0), encoded by WP_085284187.1.
- H+ + Phosphate + Cis-tetradec-7-enoyl-[acyl-carrier protein] (n-C14:1) → Acyl carrier protein + Tetradecanoyl-phosphate (n-C14:1) in the cytosol. Acyl-(acyl carrier protein):phosphate acyltransferase (C14:1), encoded by WP_077286054.1 and WP_085284589.1.
- Glycerol 3-phosphate + Tetradecanoyl-phosphate (n-C14:1) → 1-tetradec-7-enoyl-sn-glycerol 3-phosphate + H+ + Phosphate in the cytosol. Acyl-phosphate:glycerol-3-phosphate acyltransferase (C14:1), encoded by WP_085283457.1.
- 1-tetradec-7-enoyl-sn-glycerol 3-phosphate + Cis-tetradec-7-enoyl-[acyl-carrier protein] (n-C14:1) → Acyl carrier protein + 1,2-ditetradec-7-enoyl-sn-glycerol 3-phosphate in the cytosol. 1-tetradec-7-enoyl-sn-glycerol 3-phosphate O-acyltransferase (n-C14:1) (EC 2.3.1.51), encoded by WP_085283245.1.
- CTP + H+ + 1,2-ditetradec-7-enoyl-sn-glycerol 3-phosphate → CDP-1,2-ditetradec-7-enoylglycerol + Diphosphate in the cytosol. CDP-diacylglycerol synthetase (n-C14:1) (EC 2.7.7.41), encoded by WP_085284273.1.
- CDP-1,2-ditetradec-7-enoylglycerol + Glycerol 3-phosphate → CMP + H+ + Phosphatidylglycerophosphate (ditetradec-7-enoyl, n-C14:1) in the cytosol. Phosphatidylglycerol synthase (n-C14:1), encoded by WP_085284599.1.
- H2O + Phosphatidylglycerophosphate (ditetradec-7-enoyl, n-C14:1) → Phosphatidylglycerol (ditetradec-7-enoyl, n-C14:1) + Phosphate in the cytosol. Phosphatidylglycerol phosphate phosphatase (n-C14:1), encoded by WP_085282452.1.
- CDP-1,2-ditetradec-7-enoylglycerol + L-Serine → CMP + H+ + Phosphatidylserine (ditetradec-7-enoyl, n-C14:1) in the cytosol. Phosphatidylserine syntase (n-C14:1), encoded by WP_085285438.1.
- H+ + Phosphatidylserine (ditetradec-7-enoyl, n-C14:1) → CO2 + Phosphatidylethanolamine (ditetradec-7-enoyl, n-C14:1) in the cytosol. Phosphatidylserine decarboxylase (n-C14:1), encoded by WP_085283938.1.
- H2O + 1,2-ditetradec-7-enoyl-sn-glycerol 3-phosphate → 1,2-Diacyl-sn-glycerol (ditetradec-7-enoyl, n-C14:1) + Phosphate in the cytosol. Phosphatidate phosphatase (n-C14:1), no gene assigned.
- 1,2-Diacyl-sn-glycerol (ditetradec-7-enoyl, n-C14:1) + ATP → ADP + H+ + 1,2-ditetradec-7-enoyl-sn-glycerol 3-phosphate in the cytosol. Diacylglycerol kinase (n-C14:1), encoded by WP_010558014.1.
- H2O + Tetradecanoyl-phosphate (n-C14:1) → 2 H+ + Phosphate + Tetradecenoate (n-C14:1) in the cytosol. Acylphosphatase (C14:1), encoded by WP_085284187.1.
- H+ + Palmitoyl-ACP (n-C16:0ACP) + Phosphate → Acyl carrier protein + Hexadecanoyl-phosphate (n-C16:0) in the cytosol. Acyl-(acyl carrier protein):phosphate acyltransferase (C16:0), encoded by WP_077286054.1 and WP_085284589.1.
- Glycerol 3-phosphate + Hexadecanoyl-phosphate (n-C16:0) → 1-hexadecanoyl-sn-glycerol 3-phosphate + H+ + Phosphate in the cytosol. Acyl-phosphate:glycerol-3-phosphate acyltransferase (C16:0), encoded by WP_085283457.1.
- 1-hexadecanoyl-sn-glycerol 3-phosphate + Palmitoyl-ACP (n-C16:0ACP) → Acyl carrier protein + 1,2-dihexadecanoyl-sn-glycerol 3-phosphate in the cytosol. 1-hexadecanoyl-sn-glycerol 3-phosphate O-acyltransferase (n-C16:0) (EC 2.3.1.51), encoded by WP_085283245.1.
- CTP + H+ + 1,2-dihexadecanoyl-sn-glycerol 3-phosphate → CDP-1,2-dihexadecanoylglycerol + Diphosphate in the cytosol. CDP-diacylglycerol synthetase (n-C16:0) (EC 2.7.7.41), encoded by WP_085284273.1.
- CDP-1,2-dihexadecanoylglycerol + Myo-Inositol → CMP + H+ + Phosphatidyl 1D myo inositol in the cytosol. CDPPT160, no gene assigned.
- CDP-1,2-dihexadecanoylglycerol + Glycerol 3-phosphate → CMP + H+ + Phosphatidylglycerophosphate (dihexadecanoyl, n-C16:0) in the cytosol. Phosphatidylglycerol synthase (n-C16:0) (EC 2.7.8.5), encoded by WP_085284599.1.
- H2O + Phosphatidylglycerophosphate (dihexadecanoyl, n-C16:0) → Phosphatidylglycerol (dihexadecanoyl, n-C16:0) + Phosphate in the cytosol. Phosphatidylglycerol phosphate phosphatase (n-C16:0) (EC 3.1.3.27), encoded by WP_085282452.1.
- CDP-1,2-dihexadecanoylglycerol + L-Serine → CMP + H+ + Phosphatidylserine (dihexadecanoyl, n-C16:0) in the cytosol. Phosphatidylserine syntase (n-C16:0) (EC 2.7.8.8), encoded by WP_085283243.1 or WP_085285438.1.
- H+ + Phosphatidylserine (dihexadecanoyl, n-C16:0) → CO2 + Phosphatidylethanolamine (dihexadecanoyl, n-C16:0) in the cytosol. Phosphatidylserine decarboxylase (n-C16:0) (EC 4.1.1.65), encoded by WP_085283938.1.
- H2O + Hexadecanoyl-phosphate (n-C16:0) → 2 H+ + Hexadecanoate (n-C16:0) + Phosphate in the cytosol. Acylphosphatase (C16:0), encoded by WP_085284187.1.
- H+ + Cis-hexadec-9-enoyl-[acyl-carrier protein] (n-C16:1) + Phosphate → Acyl carrier protein + Hexadecanoyl-phosphate (n-C16:1) in the cytosol. Acyl-(acyl carrier protein):phosphate acyltransferase (C16:1), encoded by WP_077286054.1 and WP_085284589.1.
- Glycerol 3-phosphate + Hexadecanoyl-phosphate (n-C16:1) → 1-hexadec-9-enoyl-sn-glycerol 3-phosphate + H+ + Phosphate in the cytosol. Acyl-phosphate:glycerol-3-phosphate acyltransferase (C16:1), encoded by WP_085283457.1.
- 1-hexadec-9-enoyl-sn-glycerol 3-phosphate + Cis-hexadec-9-enoyl-[acyl-carrier protein] (n-C16:1) → Acyl carrier protein + 1,2-dihexadec-9-enoyl-sn-glycerol 3-phosphate in the cytosol. 1-hexadec-7-enoyl-sn-glycerol 3-phosphate O-acyltransferase (n-C16:1) (EC 2.3.1.51), encoded by WP_085283245.1.
- CTP + H+ + 1,2-dihexadec-9-enoyl-sn-glycerol 3-phosphate → CDP-1,2-dihexadec-9-enoylglycerol + Diphosphate in the cytosol. CDP-diacylglycerol synthetase (n-C16:1) (EC 2.7.7.41), encoded by WP_085284273.1.
- CDP-1,2-dihexadec-9-enoylglycerol + Glycerol 3-phosphate → CMP + H+ + Phosphatidylglycerophosphate (dihexadec-9-enoyl, n-C16:1) in the cytosol. Phosphatidylglycerol synthase (n-C16:1) (EC 2.7.8.5), encoded by WP_085284599.1.
- H2O + Phosphatidylglycerophosphate (dihexadec-9-enoyl, n-C16:1) → Phosphatidylglycerol (dihexadec-9-enoyl, n-C16:1) + Phosphate in the cytosol. Phosphatidylglycerol phosphate phosphatase (n-C16:1) (EC 3.1.3.27), encoded by WP_085282452.1.
- CDP-1,2-dihexadec-9-enoylglycerol + L-Serine → CMP + H+ + Phosphatidylserine (dihexadec-9-enoyl, n-C16:1) in the cytosol. Phosphatidylserine syntase (n-C16:1) (EC 2.7.8.8), encoded by WP_085283243.1 or WP_085285438.1.
- H+ + Phosphatidylserine (dihexadec-9-enoyl, n-C16:1) → CO2 + Phosphatidylethanolamine (dihexadec-9enoyl, n-C16:1) in the cytosol. Phosphatidylserine decarboxylase (n-C16:1) (EC 4.1.1.65), encoded by WP_085283938.1.
- H2O + Hexadecanoyl-phosphate (n-C16:1) → 2 H+ + Hexadecenoate (n-C16:1) + Phosphate in the cytosol. Acylphosphatase (C16:1), encoded by WP_085284187.1.
- 2-Acyl-sn-glycero-3-phosphoethanolamine (n-C16:1) + ATP + Hexadecenoate (n-C16:1) → AMP + Phosphatidylethanolamine (dihexadec-9enoyl, n-C16:1) + Diphosphate in the cytosol. 2-acyl-glycerophospho-ethanolamine acyltransferase (n-C16:1), no gene assigned.
- H+ + Octadecanoyl-ACP (n-C18:0ACP) + Phosphate → Acyl carrier protein + Octadecanoyl-phosphate (n-C18:0) in the cytosol. Acyl-(acyl carrier protein):phosphate acyltransferase (C18:0), encoded by WP_077286054.1 and WP_085284589.1.
- Glycerol 3-phosphate + Octadecanoyl-phosphate (n-C18:0) → 1-octadecanoyl-sn-glycerol 3-phosphate + H+ + Phosphate in the cytosol. Acyl-phosphate:glycerol-3-phosphate acyltransferase (C18:0), encoded by WP_085283457.1.
- 1-octadecanoyl-sn-glycerol 3-phosphate + Octadecanoyl-ACP (n-C18:0ACP) → Acyl carrier protein + 1,2-dioctadecanoyl-sn-glycerol 3-phosphate in the cytosol. 1-octadecanoyl-sn-glycerol 3-phosphate O-acyltransferase (n-C18:0) (EC 2.3.1.51), encoded by WP_085283245.1.
- CTP + H+ + 1,2-dioctadecanoyl-sn-glycerol 3-phosphate → CDP-1,2-dioctadecanoylglycerol + Diphosphate in the cytosol. CDP-diacylglycerol synthetase (n-C18:0) (EC 2.7.7.41), encoded by WP_085284273.1.
- CDP-1,2-dioctadecanoylglycerol + Glycerol 3-phosphate → CMP + H+ + Phosphatidylglycerophosphate (dioctadecanoyl, n-C18:0) in the cytosol. Phosphatidylglycerol synthase (n-C18:0) (EC 2.7.8.5), encoded by WP_085284599.1.
- H2O + Phosphatidylglycerophosphate (dioctadecanoyl, n-C18:0) → Phosphatidylglycerol (dioctadecanoyl, n-C18:0) + Phosphate in the cytosol. Phosphatidylglycerol phosphate phosphatase (n-C18:0) (EC 3.1.3.27), encoded by WP_085282452.1.
- CDP-1,2-dioctadecanoylglycerol + L-Serine → CMP + H+ + Phosphatidylserine (dioctadecanoyl, n-C18:0) in the cytosol. Phosphatidylserine syntase (n-C18:0) (EC 2.7.8.8), encoded by WP_085283243.1 or WP_085285438.1.
- H+ + Phosphatidylserine (dioctadecanoyl, n-C18:0) → CO2 + Phosphatidylethanolamine (dioctadecanoyl, n-C18:0) in the cytosol. Phosphatidylserine decarboxylase (n-C18:0) (EC 4.1.1.65), encoded by WP_085283938.1.
- H2O + 1,2-dioctadecanoyl-sn-glycerol 3-phosphate → 1,2-Diacyl-sn-glycerol (dioctadecanoyl, n-C18:0) + Phosphate in the cytosol. Phosphatidate phosphatase (n-C18:0), no gene assigned.
- 1,2-Diacyl-sn-glycerol (dioctadecanoyl, n-C18:0) + ATP → ADP + H+ + 1,2-dioctadecanoyl-sn-glycerol 3-phosphate in the cytosol. Diacylglycerol kinase (n-C18:0), encoded by WP_010558014.1.
- H2O + Octadecanoyl-phosphate (n-C18:0) → 2 H+ + Octadecanoate (n-C18:0) + Phosphate in the cytosol. Acylphosphatase (C18:0), encoded by WP_085284187.1.
- H+ + Cis-octadec-11-enoyl-[acyl-carrier protein] (n-C18:1) + Phosphate → Acyl carrier protein + Octadecanoyl-phosphate (n-C18:1) in the cytosol. Acyl-(acyl carrier protein):phosphate acyltransferase (C18:1), encoded by WP_077286054.1 and WP_085284589.1.
- Glycerol 3-phosphate + Octadecanoyl-phosphate (n-C18:1) → 1-octadec-11-enoyl-sn-glycerol 3-phosphate + H+ + Phosphate in the cytosol. Acyl-phosphate:glycerol-3-phosphate acyltransferase (C18:1), encoded by WP_085283457.1.
- 1-octadec-11-enoyl-sn-glycerol 3-phosphate + Cis-octadec-11-enoyl-[acyl-carrier protein] (n-C18:1) → Acyl carrier protein + 1,2-dioctadec-11-enoyl-sn-glycerol 3-phosphate in the cytosol. 1-octadec-7-enoyl-sn-glycerol 3-phosphate O-acyltransferase (n-C18:1) (EC 2.3.1.51), encoded by WP_085283245.1.
- CTP + H+ + 1,2-dioctadec-11-enoyl-sn-glycerol 3-phosphate → CDP-1,2-dioctadec-11-enoylglycerol + Diphosphate in the cytosol. CDP-diacylglycerol synthetase (n-C18:1) (EC 2.7.7.41), encoded by WP_085284273.1.
- CDP-1,2-dioctadec-11-enoylglycerol + Glycerol 3-phosphate → CMP + H+ + Phosphatidylglycerophosphate (dioctadec-11-enoyl, n-C18:1) in the cytosol. Phosphatidylglycerol synthase (n-C18:1) (EC 2.7.8.5), encoded by WP_085284599.1.
- H2O + Phosphatidylglycerophosphate (dioctadec-11-enoyl, n-C18:1) → Phosphatidylglycerol (dioctadec-11-enoyl, n-C18:1) + Phosphate in the cytosol. Phosphatidylglycerol phosphate phosphatase (n-C18:1) (EC 3.1.3.27), encoded by WP_085282452.1.
- CDP-1,2-dioctadec-11-enoylglycerol + L-Serine → CMP + H+ + Phosphatidylserine (dioctadec-11-enoyl, n-C18:1) in the cytosol. Phosphatidylserine syntase (n-C18:1) (EC 2.7.8.8), encoded by WP_085283243.1 or WP_085285438.1.
- H+ + Phosphatidylserine (dioctadec-11-enoyl, n-C18:1) → CO2 + Phosphatidylethanolamine (dioctadec-11-enoyl, n-C18:1) in the cytosol. Phosphatidylserine decarboxylase (n-C18:1) (EC 4.1.1.65), encoded by WP_085283938.1.
- H2O + Octadecanoyl-phosphate (n-C18:1) → 2 H+ + Octadecenoate (n-C18:1) + Phosphate in the cytosol. Acylphosphatase (C18:1), encoded by WP_085284187.1.
- 1,2-Diacyl-sn-glycerol (dihexadecanoyl, n-C16:0) + ATP → ADP + H+ + 1,2-dihexadecanoyl-sn-glycerol 3-phosphate in the cytosol. Diacylglycerol kinase (n-C16:0) (EC 2.7.1.107), encoded by WP_010558014.1.
- 2-dodecanoyl-sn-glycerol 3-phosphate + H2O → Dodecanoate (n-C12:0) + Glycerol 3-phosphate + 2 H+ in the cytosol. Lysophospholipase L2 (2-acylglycerophosphotidate, n-C12:0) (EC 3.1.1.5), encoded by WP_085283945.1.
- Dodecanoyl-ACP (n-C12:0ACP) + Glycerol 3-phosphate → 1-dodecanoyl-sn-glycerol 3-phosphate + Acyl carrier protein in the cytosol. Glycerol-3-phosphate acyltransferase (C12:0) (EC 2.3.1.15), encoded by WP_085285486.1 or (WP_077286054.1 and WP_085285486.1).
- Glycerol 3-phosphate + Myristoyl-ACP (n-C14:0ACP) → 1-tetradecanoyl-sn-glycerol 3-phosphate + Acyl carrier protein in the cytosol. Glycerol-3-phosphate acyltransferase (C14:0) (EC 2.3.1.15), encoded by WP_085285486.1 or (WP_077286054.1 and WP_085285486.1).
- Glycerol 3-phosphate + Cis-tetradec-7-enoyl-[acyl-carrier protein] (n-C14:1) → 1-tetradec-7-enoyl-sn-glycerol 3-phosphate + Acyl carrier protein in the cytosol. Glycerol-3-phosphate acyltransferase (C14:1) (EC 2.3.1.15), encoded by WP_085285486.1 or (WP_077286054.1 and WP_085285486.1).
- Glycerol 3-phosphate + Palmitoyl-ACP (n-C16:0ACP) → 1-hexadecanoyl-sn-glycerol 3-phosphate + Acyl carrier protein in the cytosol. Glycerol-3-phosphate acyltransferase (C16:0) (EC 2.3.1.15), encoded by WP_085285486.1 or (WP_077286054.1 and WP_085285486.1).
- Glycerol 3-phosphate + Cis-hexadec-9-enoyl-[acyl-carrier protein] (n-C16:1) → 1-hexadec-9-enoyl-sn-glycerol 3-phosphate + Acyl carrier protein in the cytosol. Glycerol-3-phosphate acyltransferase (C16:1) (EC 2.3.1.15), encoded by WP_085285486.1 or (WP_077286054.1 and WP_085285486.1).
- Glycerol 3-phosphate + Octadecanoyl-ACP (n-C18:0ACP) → 1-octadecanoyl-sn-glycerol 3-phosphate + Acyl carrier protein in the cytosol. Glycerol-3-phosphate acyltransferase (C18:0) (EC 2.3.1.15), encoded by WP_085285486.1 or (WP_077286054.1 and WP_085285486.1).
- Glycerol 3-phosphate + Cis-octadec-11-enoyl-[acyl-carrier protein] (n-C18:1) → 1-octadec-11-enoyl-sn-glycerol 3-phosphate + Acyl carrier protein in the cytosol. Glycerol-3-phosphate acyltransferase (C18:1) (EC 2.3.1.15), encoded by WP_085285486.1 or (WP_077286054.1 and WP_085285486.1).
- Glycerol 3-phosphate + NAD+ ⇌ Dihydroxyacetone phosphate + H+ + NADH in the cytosol. Glycerol-3-phosphate dehydrogenase (NAD) (EC 1.1.1.94), encoded by WP_085285611.1.
- Dihydroxyacetone phosphate + H+ + NADPH → Glycerol 3-phosphate + NADP+ in the cytosol. Glycerol-3-phosphate dehydrogenase (NADP) (EC 1.1.1.94), encoded by WP_085283948.1.
- 2-tetradecanoyl-sn-glycerol 3-phosphate + H2O → Glycerol 3-phosphate + 2 H+ + Tetradecanoate (n-C14:0) in the cytosol. Lysophospholipase L2 (2-acylglycerophosphotidate, n-C14:0) (EC 3.1.1.5), encoded by WP_085283945.1.
- 2-tetradec-7-enoyl-sn-glycerol 3-phosphate + H2O → Glycerol 3-phosphate + 2 H+ + Tetradecenoate (n-C14:1) in the cytosol. Lysophospholipase L2 (2-acylglycerophosphotidate, n-C14:1) (EC 3.1.1.5), encoded by WP_085283945.1.
- 2-hexadecanoyl-sn-glycerol 3-phosphate + H2O → Glycerol 3-phosphate + 2 H+ + Hexadecanoate (n-C16:0) in the cytosol. Lysophospholipase L2 (2-acylglycerophosphotidate, n-C16:0) (EC 3.1.1.5), encoded by WP_085283945.1.
- 2-hexadec-9-enoyl-sn-glycerol 3-phosphate + H2O → Glycerol 3-phosphate + 2 H+ + Hexadecenoate (n-C16:1) in the cytosol. Lysophospholipase L2 (2-acylglycerophosphotidate, n-C16:1), encoded by WP_085283945.1.
- 2-octadecanoyl-sn-glycerol 3-phosphate + H2O → Glycerol 3-phosphate + 2 H+ + Octadecanoate (n-C18:0) in the cytosol. Lysophospholipase L2 (2-acylglycerophosphotidate, n-C18:0) (EC 3.1.1.5), encoded by WP_085283945.1.
- 2-octadec-11-enoyl-sn-glycerol 3-phosphate + H2O → Glycerol 3-phosphate + 2 H+ + Octadecenoate (n-C18:1) in the cytosol. Lysophospholipase L2 (2-acylglycerophosphotidate, n-C18:1), encoded by WP_085283945.1.
- 2-Acyl-sn-glycero-3-phosphoethanolamine (n-C12:0) + H2O → Dodecanoate (n-C12:0) + Sn-Glycero-3-phosphoethanolamine + H+ in the cytosol. Lysophospholipase L2 (2-acylglycerophosphoethanolamine, n-C12:0), encoded by WP_085283945.1.
- Sn-Glycero-3-phosphoethanolamine + H2O → Ethanolamine + Glycerol 3-phosphate + H+ in the cytosol. Glycerophosphodiester phosphodiesterase (Glycerophosphoethanolamine) (EC 3.1.4.46), encoded by WP_085283939.1.